Organism: Devosia chinhatensis. Proteins placed by automatic annotation (unreviewed entries).

Sub-pathway: (S)-tetrahydrodipicolinate from L-aspartate
Step 1 of 4: aspartate kinase (EC 2.7.2.4). Genes: VE26_12680 (A0A0F5FG83)
  L-aspartate + ATP = 4-phospho-L-aspartate + ADP [RHEA:23776]
Step 2 of 4: aspartate-semialdehyde dehydrogenase (EC 1.2.1.11). Genes: asd (VE26_13760, A0A0F5FFU4)
  L-aspartate 4-semialdehyde + phosphate + NADP(+) = 4-phospho-L-aspartate + NADPH + H(+) [RHEA:24284]
Step 3 of 4: 4-hydroxy-tetrahydrodipicolinate synthase (EC 4.3.3.7). Genes: dapA (VE26_04280, A0A0F5FN61)
  L-aspartate 4-semialdehyde + pyruvate = (2S,4S)-4-hydroxy-2,3,4,5-tetrahydrodipicolinate + H2O + H(+) [RHEA:34171]
Step 4 of 4: 4-hydroxy-tetrahydrodipicolinate reductase (EC 1.17.1.8). Genes: dapB (VE26_14370, A0A0F5FG39)
  (S)-2,3,4,5-tetrahydrodipicolinate + NAD(+) + H2O = (2S,4S)-4-hydroxy-2,3,4,5-tetrahydrodipicolinate + NADH + H(+) [RHEA:35323]
  (S)-2,3,4,5-tetrahydrodipicolinate + NADP(+) + H2O = (2S,4S)-4-hydroxy-2,3,4,5-tetrahydrodipicolinate + NADPH + H(+) [RHEA:35331]

Sub-pathway: LL-2,6-diaminopimelate from (S)-tetrahydrodipicolinate (succinylase route)
Step 1 of 3: 2,3,4,5-tetrahydropyridine-2,6-dicarboxylate N-succinyltransferase (EC 2.3.1.117). Genes: dapD (VE26_00235, A0A0F5FJ45)
  (S)-2,3,4,5-tetrahydrodipicolinate + succinyl-CoA + H2O = (S)-2-succinylamino-6-oxoheptanedioate + CoA [RHEA:17325]
Step 3 of 3: succinyl-diaminopimelate desuccinylase (EC 3.5.1.18). Genes: dapE (VE26_00240, A0A0F5FIA9)
  N-succinyl-(2S,6S)-2,6-diaminopimelate + H2O = (2S,6S)-2,6-diaminopimelate + succinate [RHEA:22608]

Sub-pathway: DL-2,6-diaminopimelate from LL-2,6-diaminopimelate
Step 1 of 1: diaminopimelate epimerase (EC 5.1.1.7). Genes: dapF (VE26_13620, A0A0F5FHN4)
  (2S,6S)-2,6-diaminopimelate = meso-2,6-diaminopimelate [RHEA:15393]

Sub-pathway: L-lysine from DL-2,6-diaminopimelate
Step 1 of 1: diaminopimelate decarboxylase (EC 4.1.1.20). Genes: lysA (VE26_13500, A0A0F5FFX9)
  meso-2,6-diaminopimelate + H(+) = L-lysine + CO2 [RHEA:15101]

Pathway: L-lysine biosynthesis via DAP pathway (amino-acid biosynthesis) in Devosia chinhatensis.
